Organism: Brassica oleracea
Source: MapMan bin assignment (PLAZA 5.0)

Genes assigned to this bin (10):
BolC8t47813H, BolC3t20135H, BolC6t39598H, BolC4t25782H, BolC1t00644H, BolC5t30802H, BolC8t49769H, BolC8t47604H, BolC3t21032H, BolC1t00123H

MapMan bin: Photosynthesis > photorespiration > serine hydroxymethyltransferase (SHM)
Identifier: 1.3.5
Parent bin: Photosynthesis > photorespiration
